Biotin biosynthesis in Paenibacillus vortex V453

Class: Cofactor biosynthesis. Proteins placed by automatic annotation (unreviewed entries).

Sub-pathway: biotin from 7,8-diaminononanoate
Step 2 of 2: biotin synthase (EC 2.8.1.6). Genes: bioB (PVOR_15044, A0A2R9SV48)
  (4R,5S)-dethiobiotin + (sulfur carrier)-SH + 2 reduced [2Fe-2S]-[ferredoxin] + 2 S-adenosyl-L-methionine = (sulfur carrier)-H + biotin + 2 5'-deoxyadenosine + 2 L-methionine + 2 oxidized [2Fe-2S]-[ferredoxin] [RHEA:22060]
